Sulfate assimilation in Xylaria multiplex

Class: Sulfur metabolism. Proteins placed by automatic annotation (unreviewed entries).

Member: adenylyl-sulfate kinase (EC 2.7.1.25). Genes: GQX73_g4558 (A0A7C8MTF5)
  adenosine 5'-phosphosulfate + ATP = 3'-phosphoadenylyl sulfate + ADP + H(+) [RHEA:24152]
